Mureine biosynthesis in Gilliamella apicola wkB1

Genome GCF_000599985.1 (Gammaproteobacteria); 11 of 11 orthologous groups present.

- MurA, UDP-N-acetylglucosamine enolpyruvyl transferase (COG0766; EC 2.5.1.7): GAPWK_RS01350 (WP_025314506.1, 417 aa)
  phosphoenolpyruvate + UDP-N-acetyl-alpha-D-glucosamine = UDP-N-acetyl-3-O-(1-carboxyvinyl)-alpha-D-glucosamine + phosphate
- MurB, UDP-N-acetylmuramate dehydrogenase (COG0812; 1.3.1.98): GAPWK_RS09360 (WP_025315974.1, 336 aa)
  UDP-N-acetyl-alpha-D-muramate + NADP(+) = UDP-N-acetyl-3-O-(1-carboxyvinyl)-alpha-D-glucosamine + NADPH + H(+)
- MurC, UDP-N-acetylmuramate-alanine ligase (COG0773; EC 6.3.2.8): GAPWK_RS01730 (WP_025314574.1, 464 aa), GAPWK_RS02525 (WP_202961709.1, 467 aa)
  UDP-N-acetyl-alpha-D-muramate + L-alanine + ATP = UDP-N-acetyl-alpha-D-muramoyl-L-alanine + ADP + phosphate + H(+)
- MurD, UDP-N-acetylmuramoylalanine-D-glutamate ligase (COG0771; EC 6.3.2.9): GAPWK_RS02510 (WP_025314721.1, 444 aa)
  UDP-N-acetyl-alpha-D-muramoyl-L-alanine + D-glutamate + ATP = UDP-N-acetyl-alpha-D-muramoyl-L-alanyl-D-glutamate + ADP + phosphate + H(+)
- MurE, UDP-N-acetylmuramyl tripeptide synthase (COG0769; EC 6.3.2.13): GAPWK_RS02495 (WP_025314718.1, 516 aa)
  UDP-N-acetyl-alpha-D-muramoyl-L-alanyl-D-glutamate + meso-2,6-diaminopimelate + ATP = UDP-N-acetyl-alpha-D-muramoyl-L-alanyl-gamma-D-glutamyl-meso-2,6-diaminopimelate + ADP + phosphate + H(+)
- MurF, UDP-N-acetylmuramyl pentapeptide synthase (COG0770; EC 6.3.2.10): GAPWK_RS02500 (WP_025314719.1, 451 aa)
  UDP-N-acetyl-alpha-D-muramoyl-L-alanyl-gamma-D-glutamyl-L-lysine + D-alanyl-D-alanine + ATP = UDP-N-acetyl-alpha-D-muramoyl-L-alanyl-gamma-D-glutamyl-L-lysyl-D-alanyl-D-alanine + ADP + phosphate + H(+)
- Rfe, UDP-N-acetylmuramyl pentapeptide phosphotransferase/UDP-N-acetylglucosamine-1-phosphate transferase (COG0472; EC 2.7.8.13): GAPWK_RS02505 (WP_025314720.1, 360 aa)
  UDP-N-acetyl-alpha-D-muramoyl-L-alanyl-gamma-D-glutamyl-L-lysyl-D-alanyl-D-alanine + di-trans,octa-cis-undecaprenyl phosphate = Mur2Ac(oyl-L-Ala-gamma-D-Glu-L-Lys-D-Ala-D-Ala)-di-trans,octa-cis-undecaprenyl diphosphate + UMP
- MurG, UDP-N-acetylglucosamine:LPS N-acetylglucosamine transferase (COG0707; EC 2.4.1.227): GAPWK_RS02520 (WP_025314723.1, 350 aa)
  Mur2Ac(oyl-L-Ala-gamma-D-Glu-L-Lys-D-Ala-D-Ala)-di-trans,octa-cis-undecaprenyl diphosphate + UDP-N-acetyl-alpha-D-glucosamine = beta-D-GlcNAc-(1->4)-Mur2Ac(oyl-L-Ala-gamma-D-Glu-L-Lys-D-Ala-D-Ala)-di-trans,octa-cis-undecaprenyl diphosphate + UDP + H(+)
- MurI, Glutamate racemase (COG0796; EC 5.1.1.3): GAPWK_RS12180 (WP_110287299.1, 274 aa)
  L-glutamate = D-glutamate
- DdlA, D-alanine-D-alanine ligase (COG1181; EC 6.3.2.4): GAPWK_RS02530 (WP_025314725.1, 302 aa)
  2 D-alanine + ATP = D-alanyl-D-alanine + ADP + phosphate + H(+)
- Alr, Alanine racemase (COG0787; EC 5.1.1.1): GAPWK_RS05070 (WP_025315187.1, 362 aa)
  L-alanine = D-alanine
